One subsystem of EMBL GEMs Zimmermannella faecalis ATCC 13722 B187, a genome-scale metabolic model of Zimmermannella faecalis ATCC 13722 B187: 3 reactions and 2 genes.
The model file names no subsystems; reactions are grouped by the subsystem or pathway that their identifiers have in BiGG, VMH, KEGG or MetaCyc, so a group may be only a fragment of its pathway.

- L-Homoserine + NAD+ <=> L-Aspartate 4-semialdehyde + H+ + NADH in the cytosol. HSDx (EC 1.1.1.3), encoded by WP_019617746.1.
- L-Allo-threonine => Acetaldehyde + Glycine in the cytosol. L-allo-Threonine Aldolase (EC 4.1.2.5), encoded by WP_019619567.1.
- L-Threonine => Acetaldehyde + Glycine in the cytosol. Threonine aldolase (EC 4.1.2.5), encoded by WP_019619567.1.

Genes: WP_019617746.1, WP_019619567.1

Subsystem: Glycine, serine, alanine, and threonine metabolism